# Protein homeostasis > proteolysis > metallopeptidase activities > FtsH endopeptidase activities > FtsH plastidial protease complexes

Organism: Physcomitrium patens
Source: MapMan bin assignment (MapMan store resource 542)

Protein homeostasis > proteolysis > metallopeptidase activities > FtsH endopeptidase activities > FtsH plastidial protease complexes > component FtsH1/2/5/6/8 (7):
- pp3c23_8400v3.1
- pp3c24_15420v3.1
- pp3c20_15780v3.1
- pp3c20_5760v3.1
- pp3c23_14665v3.1
- pp3c12_22830v3.1
- pp3c23_14660v3.1

Protein homeostasis > proteolysis > metallopeptidase activities > FtsH endopeptidase activities > FtsH plastidial protease complexes > component FtsH7/9 (2):
- pp3c23_7140v3.1
- pp3c23_7144v3.1

Identifier: 19.4.5.8.2
Parent bin: Protein homeostasis > proteolysis > metallopeptidase activities > FtsH endopeptidase activities
Child terms with annotated genes: Protein homeostasis > proteolysis > metallopeptidase activities > FtsH endopeptidase activities > FtsH plastidial protease complexes > component FtsH1/2/5/6/8 (7); Protein homeostasis > proteolysis > metallopeptidase activities > FtsH endopeptidase activities > FtsH plastidial protease complexes > component FtsH7/9 (2)
